EMBL GEMs Flavobacterium frigoris DSM 15719: Tyrosine, Tryptophan, and Phenylalanine Metabolism
Organism: Flavobacterium frigoris DSM 15719
21 reactions and 21 genes.
The model file names no subsystems; reactions are grouped by the subsystem or pathway that their identifiers have in BiGG, VMH, KEGG or MetaCyc, so a group may be only a fragment of its pathway.

1. 3-deoxy-D-arabino-heptulosonate 7-phosphate synthetase, EC 2.5.1.54
   D-Erythrose 4-phosphate + H2O + Phosphoenolpyruvate => 2-Dehydro-3-deoxy-D-arabino-heptonate 7-phosphate + Phosphate  (cytosol)
   Genes: WP_074721037.1

2. 3-dehydroquinate synthase, EC 4.2.3.4
   2-Dehydro-3-deoxy-D-arabino-heptonate 7-phosphate => 3-Dehydroquinate + Phosphate  (cytosol)
   Genes: WP_074723358.1 or WP_074723565.1

3. 3-dehydroquinate dehydratase, irreversible, EC 4.2.1.10
   3-Dehydroquinate => 3-Dehydroshikimate + H2O  (cytosol)
   Genes: WP_074723490.1

4. Shikimate dehydrogenase, EC 1.1.1.282
   3-Dehydroshikimate + H+ + NADPH <=> NADP+ + Shikimate  (cytosol)
   Genes: WP_074722880.1

5. Shikimate kinase, EC 2.7.1.71
   ATP + Shikimate => ADP + H+ + Shikimate 5-phosphate  (cytosol)
   Genes: WP_074723565.1

6. 3-phosphoshikimate 1-carboxyvinyltransferase, EC 2.5.1.19
   Phosphoenolpyruvate + Shikimate 5-phosphate <=> 5-O-(1-Carboxyvinyl)-3-phosphoshikimate + Phosphate  (cytosol)
   Genes: WP_074721043.1

7. Chorismate synthase, EC 4.2.3.5
   5-O-(1-Carboxyvinyl)-3-phosphoshikimate => Chorismate + Phosphate  (cytosol)
   Genes: WP_074722381.1

8. Anthranilate synthase, EC 4.1.3.27
   Chorismate + L-Glutamine => Anthranilate + L-Glutamate + H+ + Pyruvate  (cytosol)
   Genes: WP_074722829.1 or WP_074722833.1 or (WP_074722829.1 and WP_074722831.1)

9. Anthranilate phosphoribosyltransferase, EC 2.4.2.18
   Anthranilate + 5-Phospho-alpha-D-ribose 1-diphosphate => Diphosphate + N-(5-Phospho-D-ribosyl)anthranilate  (cytosol)
   Genes: WP_074722829.1 or WP_074722833.1

10. Phosphoribosylanthranilate isomerase (irreversible), EC 5.3.1.24
   N-(5-Phospho-D-ribosyl)anthranilate => 1-(2-Carboxyphenylamino)-1-deoxy-D-ribulose 5-phosphate  (cytosol)
   Genes: WP_074723025.1

11. Indole-3-glycerol-phosphate synthase, EC 4.1.1.48
   1-(2-Carboxyphenylamino)-1-deoxy-D-ribulose 5-phosphate + H+ => C'-(3-Indolyl)-glycerol 3-phosphate + CO2 + H2O  (cytosol)
   Genes: WP_074722835.1 or WP_074723025.1

12. Tryptophan synthase (indoleglycerol phosphate), EC 4.2.1.20
   C'-(3-Indolyl)-glycerol 3-phosphate + L-Serine => Glyceraldehyde 3-phosphate + H2O + L-Tryptophan  (cytosol)
   Genes: WP_074722841.1 or (WP_074722837.1 and WP_074722841.1)

13. Tryptophan synthase (indoleglycerol phosphate), EC 4.2.1.20
   C'-(3-Indolyl)-glycerol 3-phosphate => Glyceraldehyde 3-phosphate + Indole  (cytosol)
   Genes: WP_074722841.1

14. Tryptophan synthase (indole), EC 4.2.1.20
   Indole + L-Serine => H2O + L-Tryptophan  (cytosol)
   Genes: WP_074722837.1

15. Phenylalanine transaminase, EC 2.6.1.9
   2-Oxoglutarate + L-Phenylalanine <=> L-Glutamate + Phenylpyruvate  (cytosol)
   Genes: WP_074721033.1 or WP_074721293.1 or WP_074721624.1 or WP_074723012.1 or WP_074723287.1

16. Tyrosine transaminase, EC 2.6.1.1, 2.6.1.5, 2.6.1.57
   2-Oxoglutarate + L-Tyrosine <=> 3-(4-Hydroxyphenyl)pyruvate + L-Glutamate  (cytosol)
   Genes: WP_074721033.1 or WP_074721293.1 or WP_074721624.1 or WP_074723012.1 or WP_074723287.1

17. Indolepyruvate ferredoxin oxidoreductase (phenylpyvurate)
   CoA + Phenylpyruvate + Ferredoxin (oxidized form 4:2) <=> CO2 + H+ + Phenylacetyl-CoA + Ferredoxin (reduced form 4:2)  (cytosol)

18. Indolepyruvate ferredoxin oxidoreductase
   CoA + Indolepyruvate + Ferredoxin (oxidized form 4:2) <=> CO2 + H+ + Ferredoxin (reduced form 4:2) + S-2-(indol-3-yl)acetyl-CoA  (cytosol)

19. Chorismate mutase, EC 5.4.99.5
   Chorismate => Prephenate  (cytosol)
   Genes: WP_074721031.1 or WP_074721037.1

20. Prephenate dehydrogenase, EC 1.3.1.12
   NAD+ + Prephenate => 3-(4-Hydroxyphenyl)pyruvate + CO2 + NADH  (cytosol)
   Genes: WP_074721035.1

21. Prephenate dehydratase, EC 4.2.1.91
   H+ + Prephenate => CO2 + H2O + Phenylpyruvate  (cytosol)
   Genes: WP_074721031.1